A KEGG organism pathway
Organism: Acanthaster planci (crown-of-thorns starfish) (Eukaryotes > Animals > other Deuterostomes > Echinoderms)
Projected from a reference pathway through KEGG orthologs, so not all of it need apply to this organism.

[Genes]
  110985008: transcription initiation factor IIA subunit 1-like isoform X1 [K03122]
  110976403: transcription initiation factor IIA subunit 2-like [K03123]
  gtf2b (110975791): transcription initiation factor IIB-like [K03124]
  110975155: TATA-box-binding protein 2-like [K03120]
  110978662: TATA box-binding protein-like protein 1 isoform X1 [K03120]
  110976880: transcription initiation factor TFIID subunit 1-like [K03125; EC 2.3.1.48, 2.7.11.1]
  taf2 (110979877): transcription initiation factor TFIID subunit 2-like isoform X1 [K03128]
  taf7 (110973202): transcription initiation factor TFIID subunit 7-like [K03132]
  taf8 (110981224): transcription initiation factor TFIID subunit 8-like [K14649]
  taf3 (110974281): transcription initiation factor TFIID subunit 3-like [K14650]
  taf10 (110982692): transcription initiation factor TFIID subunit 10-like [K03134]
  taf5l (110989849): TAF5-like RNA polymerase II p300/CBP-associated factor-associated factor 65 kDa subunit 5L [K03130]
  taf5 (110991083): transcription initiation factor TFIID subunit 5-like [K03130]
  110988387: transcription initiation factor TFIID subunit 4-like [K03129]
  taf12 (110974441): transcription initiation factor TFIID subunit 12-like [K03126]
  taf6 (110980939): transcription initiation factor TFIID subunit 6-like [K03131]
  taf6l (110981958): TAF6-like RNA polymerase II p300/CBP-associated factor-associated factor 65 kDa subunit 6L isoform X1 [K03131]
  110977821: transcription initiation factor TFIID subunit 9-like [K14535]
  110975027: transcription initiation factor TFIID subunit 11-like isoform X1 [K03135]
  110974624: transcription initiation factor TFIID subunit 13-like [K03127]
  gtf2e1 (110974615): general transcription factor IIE subunit 1-like [K03136]
  gtf2e2 (110976015): general transcription factor IIE subunit 2-like [K03137]
  110977420: general transcription factor IIF subunit 1-like isoform X1 [K03138]
  gtf2f2 (110977914): LOW QUALITY PROTEIN: general transcription factor IIF subunit 2-like [K03139; EC 5.6.2.-]
  gtf2h1 (110975087): general transcription factor IIH subunit 1-like isoform X1 [K03141]
  110979183: general transcription factor IIH subunit 2-like [K03142]
  110976607: general transcription factor IIH subunit 3-like isoform X1 [K03143]
  110978400: general transcription factor IIH subunit 4-like isoform X1 [K03144]
  110989328: LOW QUALITY PROTEIN: TFIIH basal transcription factor complex helicase XPB subunit-like [K10843; EC 5.6.2.4]
  ercc2 (110979474): TFIIH basal transcription factor complex helicase XPD subunit-like isoform X1 [K10844; EC 5.6.2.3]
  cdk7 (110987220): cyclin-dependent kinase 7-like [K02202; EC 2.7.11.22, 2.7.11.23]
  mnat1 (110988511): CDK-activating kinase assembly factor MAT1-like [K10842]
  ccnh (110976347): cyclin-H-like isoform X1 [K06634]

Name of this pathway: Basal transcription factors - Acanthaster planci (crown-of-thorns starfish)
KEGG pathway aplc03022
Class: Genetic Information Processing > Transcription
